One subsystem of EMBL GEMs Amycolatopsis taiwanensis DSM 45107, a genome-scale metabolic model of Amycolatopsis taiwanensis DSM 45107: 6 reactions and 6 genes.
The model file names no subsystems; reactions are grouped by the subsystem or pathway that their identifiers have in BiGG, VMH, KEGG or MetaCyc, so a group may be only a fragment of its pathway.

1. Lysine oxygenase, EC 1.13.12.2
   L-Lysine + O2 => CO2 + H+ + H2O + 5-Aminopentanamide  (cytosol)

2. APENTAMAH, EC 3.5.1.30
   H2O + 5-Aminopentanamide => 5-Aminopentanoate + Ammonia  (cytosol)
   Genes: WP_027944952.1

3. 5-aminopentanoate:2-oxoglutarate aminotransferase, EC 2.6.1.48
   2-Oxoglutarate + 5-Aminopentanoate <=> L-Glutamate + 5-Oxopentanoate  (cytosol)
   Genes: WP_027942583.1

4. Glutarate-semialdehyde:NAD+ oxidoreductase, EC 1.2.1.20
   H2O + NAD+ + 5-Oxopentanoate => 2 H+ + NADH + Glutarate  (cytosol)
   Genes: WP_027941230.1 or WP_027946756.1 or WP_043840987.1

5. Glutaryl-CoA synthetase, EC 6.2.1.6
   ATP + CoA + Glutarate => ADP + Phosphate + Glutaryl-CoA  (cytosol)

6. Glutaryl-CoA dehydrogenase (citosol), EC 1.3.99.7
   FAD + H+ + Glutaryl-CoA => Crotonoyl-CoA + CO2 + FADH2  (cytosol)
   Genes: WP_027946585.1

Subsystem: Lysine metabolism